Organism: Chenopodium quinoa
Source: MapMan bin assignment (PLAZA 5.0)

Genes assigned to this bin (4):
AUR62031060 LOC110700474 LOC110736625 LOC110701295

MapMan bin: External stimuli response > pathogen > effector-triggered immunity (ETI) network > EDS1-PAD4/SAG101 signalling heterodimers > component EDS1
Identifier: 26.9.2.4.1
Parent bin: External stimuli response > pathogen > effector-triggered immunity (ETI) network > EDS1-PAD4/SAG101 signalling heterodimers
